# Pyrimidine metabolism - Candidatus Fermentimicrarchaeum limneticum
KEGG pathway flt00240
Organism: Candidatus Fermentimicrarchaeum limneticum (Prokaryotes > Archaea > Microcaldota > Fermentimicrarchaeum)
Derived from the reference map by orthology, which does not show that the pathway is active here.
Class: Metabolism > Nucleotide metabolism

[De novo pyrimidine biosynthesis, glutamine (+ PRPP) => UMP (module M00051, complete in this genome)]
(1) L-Glutamine => Carbamoyl phosphate. 2 ATP + L-Glutamine + HCO3- + H2O <=> 2 ADP + Orthophosphate + L-Glutamate + Carbamoyl phosphate (R00575, EC 6.3.5.5). Catalysed by carbamoyl-phosphate synthase large subunit: Sv326_1107; carbamoyl-phosphate synthase small subunit: Sv326_1106.
(2) Carbamoyl phosphate => N-Carbamoyl-L-aspartate. Carbamoyl phosphate + L-Aspartate <=> Orthophosphate + N-Carbamoyl-L-aspartate (R01397, EC 2.1.3.2). Catalysed by aspartate carbamoyltransferase catalytic subunit: Sv326_1050; aspartate carbamoyltransferase regulatory subunit: Sv326_1049.
(3) N-Carbamoyl-L-aspartate <=> (S)-Dihydroorotate. (S)-Dihydroorotate + H2O <=> N-Carbamoyl-L-aspartate (R01993, EC 3.5.2.3). Catalysed by dihydroorotase: Sv326_0970.
(4) (S)-Dihydroorotate <=> Orotate. (S)-Dihydroorotate + NAD+ <=> Orotate + H+ + NADH (R01869, EC 1.3.1.14). Catalysed by dihydroorotate dehydrogenase electron transfer subunit: Sv326_1082; dihydroorotate dehydrogenase (NAD+) catalytic subunit: Sv326_1083.
(5) Orotate + 5-Phospho-alpha-D-ribose 1-diphosphate <=> Orotidine 5'-phosphate. Orotidine 5'-phosphate + Diphosphate <=> Orotate + 5-Phospho-alpha-D-ribose 1-diphosphate (R01870, EC 2.4.2.10). Catalysed by orotate phosphoribosyltransferase: Sv326_1081.
(6) Orotidine 5'-phosphate => UMP. Orotidine 5'-phosphate <=> UMP + CO2 (R00965, EC 4.1.1.23). Catalysed by orotidine-5'-phosphate decarboxylase: Sv326_0713.

[Pyrimidine ribonucleotide biosynthesis, UMP => UDP/UTP,CDP/CTP (module M00052, complete in this genome)]
(1) UMP <=> UDP. ATP + UMP <=> ADP + UDP (R00158, EC 2.7.4.22). Catalysed by uridylate kinase: Sv326_0098.
(2) UDP <=> UTP. ATP + UDP <=> ADP + UTP (R00156, EC 2.7.4.6). Catalysed by nucleoside-diphosphate kinase: Sv326_0181.
(3) UTP => CTP. ATP + UTP + Ammonia <=> ADP + Orthophosphate + CTP (R00571, EC 6.3.4.2). Catalysed by CTP synthase: Sv326_1138. Alternatively: ATP + UTP + L-Glutamine + H2O <=> ADP + Orthophosphate + CTP + L-Glutamate (R00573, EC 6.3.4.2). Catalysed by CTP synthase: Sv326_1138.
(4) CTP <=> CDP. ATP + CDP <=> ADP + CTP (R00570, EC 2.7.4.6). Catalysed by nucleoside-diphosphate kinase: Sv326_0181.

[Pyrimidine deoxyribonucleotide biosynthesis, UDP => dTTP (module M00938, partly present)]
(1) UDP => dUDP. dUDP + Thioredoxin disulfide + H2O <=> Thioredoxin + UDP (R02018, EC 1.17.4.1). Catalysed by ribonucleoside-diphosphate reductase alpha chain: Sv326_1031.
(2) dUDP <=> dUTP. ATP + dUDP <=> ADP + dUTP (R02331, EC 2.7.4.6). Catalysed by nucleoside-diphosphate kinase: Sv326_0181.
(3) dUTP => dUMP. dUTP + H2O <=> dUMP + Diphosphate (R02100, EC 3.6.1.23). Catalysed by dUTP diphosphatase: Sv326_0182.
(4) dUMP => dTMP. 5,10-Methylenetetrahydrofolate + dUMP + NADPH + H+ <=> Tetrahydrofolate + dTMP + NADP+ (R06613, EC 2.1.1.148). Catalysed by thymidylate synthase (FAD): Sv326_0789.
(5) dTMP => dTDP. ATP + dTMP <=> ADP + dTDP (R02094, EC 2.7.4.9). Catalysed by dTMP kinase: Sv326_1051.
(6) dTDP <=> dTTP. ATP + dTDP <=> ADP + dTTP (R02093, EC 2.7.4.6). Catalysed by nucleoside-diphosphate kinase: Sv326_0181.

[Deoxyribonucleotide biosynthesis, ADP/GDP/CDP/UDP => dATP/dGTP/dCTP/dUTP (module M00053, partly present)]
(1) ADP => dADP. dADP + Thioredoxin disulfide + H2O <=> Thioredoxin + ADP (R02017, EC 1.17.4.1). Catalysed by ribonucleoside-diphosphate reductase alpha chain: Sv326_1031.
(2) dADP => dATP. ATP + dADP <=> ADP + dATP (R01137, EC 2.7.4.6). Catalysed by nucleoside-diphosphate kinase: Sv326_0181.
(3) New starting compound: GDP => dGDP. dGDP + Thioredoxin disulfide + H2O <=> GDP + Thioredoxin (R02019, EC 1.17.4.1). Catalysed by ribonucleoside-diphosphate reductase alpha chain: Sv326_1031.
(4) dGDP => dGTP. ATP + dGDP <=> ADP + dGTP (R01857, EC 2.7.4.6). Catalysed by nucleoside-diphosphate kinase: Sv326_0181.
(5) New starting compound: CDP => dCDP. dCDP + Thioredoxin disulfide + H2O <=> Thioredoxin + CDP (R02024, EC 1.17.4.1). Catalysed by ribonucleoside-diphosphate reductase alpha chain: Sv326_1031.
(6) dCDP <=> dCTP. ATP + dCDP <=> ADP + dCTP (R02326, EC 2.7.4.6). Catalysed by nucleoside-diphosphate kinase: Sv326_0181.
(7) New starting compound: UDP => dUDP. Reaction R02018 (Sv326_1031), as in step 1 of module M00938.
(8) dUDP <=> dUTP. Reaction R02331 (Sv326_0181), as in step 2 of module M00938.

[Further reactions]
UMP => Uracil. UMP + Orthophosphate <=> Uracil + D-Ribose 1,5-bisphosphate (R10838, EC 2.4.2.57). Catalysed by AMP phosphorylase: Sv326_0528.
dUMP => dUDP. ATP + dUMP <=> ADP + dUDP (R02098, EC 2.7.4.9). Catalysed by dTMP kinase: Sv326_1051.
Cytidine => CMP. ATP + Cytidine <=> ADP + CMP (R00513, EC 2.7.1.213). Catalysed by nucleoside kinase: Sv326_1301.
CMP <=> CDP. ATP + CMP <=> ADP + CDP (R00512, EC 2.7.4.25). Catalysed by CMP/dCMP kinase: Sv326_0843.
CMP => Cytosine. CMP + Orthophosphate <=> Cytosine + D-Ribose 1,5-bisphosphate (R10837, EC 2.4.2.57). Catalysed by AMP phosphorylase: Sv326_0528.
dCMP => dUMP. dCMP + H2O <=> dUMP + Ammonia (R01663, EC 3.5.4.12). Catalysed by dCMP deaminase: Sv326_0474.
dCMP <=> dCDP. ATP + dCMP <=> ADP + dCDP (R01665, EC 2.7.4.25). Catalysed by CMP/dCMP kinase: Sv326_0843.
2'-Deoxy-5-hydroxymethylcytidine-5'-diphosphate => 2'-Deoxy-5-hydroxymethylcytidine-5'-triphosphate. 2'-Deoxy-5-hydroxymethylcytidine-5'-diphosphate + ATP <=> 2'-Deoxy-5-hydroxymethylcytidine-5'-triphosphate + ADP (R00139, EC 2.7.4.6). Catalysed by nucleoside-diphosphate kinase: Sv326_0181.
dCTP => dUTP. dCTP + H2O <=> dUTP + Ammonia (R02325, EC 3.5.4.13). Catalysed by dCTP deaminase: Sv326_0280.

[Modules complete in this genome]
De novo pyrimidine biosynthesis, glutamine (+ PRPP) => UMP (M00051)
Pyrimidine ribonucleotide biosynthesis, UMP => UDP/UTP,CDP/CTP (M00052)
Pentose bisphosphate pathway (nucleoside degradation), archaea, nucleoside/NMP => 3-PGA/glycerone phosphate (M00968)
